Lysine biosynthesis - Paracoccus jeotgali
KEGG pathway paru00300
Organism: Paracoccus jeotgali (Prokaryotes > Bacteria > Alphaproteobacteria > Paracoccus)
The steps and any description are KEGG's general ones. This genome's genes are matched to them by orthology.
Class: Metabolism > Amino acid metabolism

[Lysine biosynthesis, succinyl-DAP pathway, aspartate => lysine (module M00016, complete in this genome)]
(1) L-Aspartate => 4-Phospho-L-aspartate. ATP + L-Aspartate <=> ADP + 4-Phospho-L-aspartate (R00480, EC 2.7.2.4). Catalysed by aspartate kinase: CYR75_13870, CYR75_03180.
(2) 4-Phospho-L-aspartate => L-Aspartate 4-semialdehyde. L-Aspartate 4-semialdehyde + Orthophosphate + NADP+ <=> 4-Phospho-L-aspartate + NADPH + H+ (R02291, EC 1.2.1.11). Catalysed by aspartate-semialdehyde dehydrogenase: asd (CYR75_14865), CYR75_12270.
(3) L-Aspartate 4-semialdehyde => (2S,4S)-4-Hydroxy-2,3,4,5-tetrahydrodipicolinate. L-Aspartate 4-semialdehyde + Pyruvate <=> (2S,4S)-4-Hydroxy-2,3,4,5-tetrahydrodipicolinate + H2O (R10147, EC 4.3.3.7). Catalysed by 4-hydroxy-tetrahydrodipicolinate synthase: CYR75_14790, CYR75_12720.
(4) (2S,4S)-4-Hydroxy-2,3,4,5-tetrahydrodipicolinate => 2,3,4,5-Tetrahydrodipicolinate. 2,3,4,5-Tetrahydrodipicolinate + NAD+ + H2O <=> (2S,4S)-4-Hydroxy-2,3,4,5-tetrahydrodipicolinate + NADH + H+ (R04198, EC 1.17.1.8). Catalysed by 4-hydroxy-tetrahydrodipicolinate reductase: CYR75_10020. Alternatively: 2,3,4,5-Tetrahydrodipicolinate + NADP+ + H2O <=> (2S,4S)-4-Hydroxy-2,3,4,5-tetrahydrodipicolinate + NADPH + H+ (R04199, EC 1.17.1.8). Catalysed by 4-hydroxy-tetrahydrodipicolinate reductase: CYR75_10020.
(5) 2,3,4,5-Tetrahydrodipicolinate => N-Succinyl-2-L-amino-6-oxoheptanedioate. Succinyl-CoA + 2,3,4,5-Tetrahydrodipicolinate + H2O <=> CoA + N-Succinyl-2-L-amino-6-oxoheptanedioate (R04365, EC 2.3.1.117). Catalysed by 2,3,4,5-tetrahydropyridine-2,6-dicarboxylate N-succinyltransferase: dapD (CYR75_09560).
(6) N-Succinyl-2-L-amino-6-oxoheptanedioate <=> N-Succinyl-LL-2,6-diaminoheptanedioate. N-Succinyl-LL-2,6-diaminoheptanedioate + 2-Oxoglutarate <=> N-Succinyl-2-L-amino-6-oxoheptanedioate + L-Glutamate (R04475, EC 2.6.1.17). Catalysed by acetylornithine/N-succinyldiaminopimelate aminotransferase: CYR75_11140.
(7) N-Succinyl-LL-2,6-diaminoheptanedioate => LL-2,6-Diaminoheptanedioate. N-Succinyl-LL-2,6-diaminoheptanedioate + H2O <=> Succinate + LL-2,6-Diaminoheptanedioate (R02734, EC 3.5.1.18). Catalysed by succinyl-diaminopimelate desuccinylase: CYR75_01620, CYR75_07660.
(8) LL-2,6-Diaminoheptanedioate <=> meso-2,6-Diaminoheptanedioate (R02735, EC 5.1.1.7). Catalysed by diaminopimelate epimerase: CYR75_04765.
(9) meso-2,6-Diaminoheptanedioate => L-Lysine. meso-2,6-Diaminoheptanedioate <=> L-Lysine + CO2 (R00451, EC 4.1.1.20). Catalysed by diaminopimelate decarboxylase: lysA (CYR75_01590).

[Further reactions]
meso-2,6-Diaminoheptanedioate => UDP-N-acetylmuramoyl-L-alanyl-gamma-D-glutamyl-meso-2,6-diaminopimelate. ATP + UDP-N-acetylmuramoyl-L-alanyl-D-glutamate + meso-2,6-Diaminoheptanedioate <=> ADP + Orthophosphate + UDP-N-acetylmuramoyl-L-alanyl-gamma-D-glutamyl-meso-2,6-diaminopimelate (R02788, EC 6.3.2.13). Catalysed by UDP-N-acetylmuramoyl-L-alanyl-D-glutamate--2,6-diaminopimelate ligase: CYR75_02030.
UDP-N-acetylmuramoyl-L-alanyl-gamma-D-glutamyl-meso-2,6-diaminopimelate => UDP-N-acetylmuramoyl-L-alanyl-D-glutamyl-6-carboxy-L-lysyl-D-alanyl-D-alanine. ATP + UDP-N-acetylmuramoyl-L-alanyl-gamma-D-glutamyl-meso-2,6-diaminopimelate + D-Alanyl-D-alanine <=> ADP + Orthophosphate + UDP-N-acetylmuramoyl-L-alanyl-D-glutamyl-6-carboxy-L-lysyl-D-alanyl-D-alanine (R04617, EC 6.3.2.10). Catalysed by UDP-N-acetylmuramoyl-tripeptide--D-alanyl-D-alanine ligase: CYR75_02035, CYR75_05200.
L-Homoserine <=> L-Aspartate 4-semialdehyde. L-Homoserine + NAD+ <=> L-Aspartate 4-semialdehyde + NADH + H+ (R01773, EC 1.1.1.3). Catalysed by homoserine dehydrogenase: CYR75_07220.
L-Homoserine <=> L-Aspartate 4-semialdehyde. L-Homoserine + NADP+ <=> L-Aspartate 4-semialdehyde + NADPH + H+ (R01775, EC 1.1.1.3). Catalysed by homoserine dehydrogenase: CYR75_07220.

[Modules complete in this genome]
Lysine biosynthesis, succinyl-DAP pathway, aspartate => lysine (M00016)
